AGORA2 Blautia luti ERR1022379: genome-scale metabolic model of Blautia luti ERR1022379 (version 2.01)
AGORA2 reconstructs the metabolism of human-associated microbes: drafts from KBase/ModelSEED refined with the DEMETER pipeline (Heinken et al. 2023, PMID 36658342).

The model has 1090 reactions, 991 metabolites and 803 genes. Metabolites by compartment: cytosol 873, extracellular space 118.

Subsystems (reactions, genes):
- Glycerophospholipid metabolism: 154, 25
- Exchange/demand reaction: 128, 119
- Transport, extracellular: 127, 127
- Fatty acid synthesis: 88, 13
- Nucleotide interconversion: 45, 39
- Cell wall biosynthesis: 30, 21
- Vitamin B12 metabolism: 25, 17
- Glycolysis/gluconeogenesis: 25, 35
- Valine, leucine, and isoleucine metabolism: 22, 15
- Folate metabolism: 21, 14
- Pyruvate metabolism: 20, 22
- Starch and sucrose metabolism: 19, 21
- Peptide metabolism: 18, 4
- Arginine and proline metabolism: 16, 26
- NAD metabolism: 16, 12
- Pentose phosphate pathway: 16, 25
- Glycine, serine, alanine, and threonine metabolism: 14, 15
- Terpenoid backbone biosynthesis: 14, 9
- Aminosugar metabolism: 13, 17
- Ubiquinone and other terpenoid-quinone biosynthesis: 13, 1
- Pyrimidine catabolism: 13, 8
- Fructose and mannose metabolism: 13, 21
- Methionine and cysteine metabolism: 12, 13
- Pyrimidine synthesis: 12, 20
- Purine synthesis: 11, 10
- Histidine metabolism: 11, 11
- Purine catabolism: 10, 12
- CoA synthesis: 10, 7
- Thiamine metabolism: 10, 14
- Vitamin B2 metabolism: 10, 13
- Phenylalanine metabolism: 10, 13
- Citric acid cycle: 10, 7
- Pentose and glucuronate interconversions: 9, 9
- Urea cycle: 8, 8
- Alanine and aspartate metabolism: 8, 9
- Tryptophan metabolism: 8, 7
- Vitamin B6 metabolism: 7, 4
- Lysine metabolism: 6, 8
- Plant polysaccharide degradation: 6, 10
- Reactions with no subsystem: 6, 17
- Wood-Ljungdahl Pathway: 6, 0
- Galactose metabolism: 6, 8
- Heme synthesis: 5, 5
- Glyoxylate and dicarboxylate metabolism: 5, 9
- Glutamate metabolism: 5, 10
- Propanoate metabolism: 4, 7
- Beta-alanine metabolism: 4, 2
- Nucleotide salvage pathway: 4, 3
- Biotin metabolism: 4, 9
- Cholesterol metabolism: 4, 3
- Unassigned: 4, 4
- Sulfur metabolism: 3, 7
- Tyrosine metabolism: 3, 4
- Methane metabolism: 2, 4
- Fatty acid oxidation: 2, 3
- Glutathione metabolism: 2, 4
- Nucleotide sugar metabolism: 2, 4
- Lipopolysaccharide biosynthesis: 2, 4
- tRNA Charging: 2, 2
- Butanoate metabolism: 1, 1
- Benzoate degradation: 1, 1
- Tetrahydrobiopterin metabolism: 1, 1
- Squalene and cholesterol synthesis: 1, 1
- Oxidative phosphorylation: 1, 1
- Selenoamino acid metabolism: 1, 1
- ROS detoxification: 1, 6